Pathway: Pentose and glucuronate interconversions - Corynebacterium pseudogenitalium
KEGG pathway cpsl00040
Organism: Corynebacterium pseudogenitalium (Prokaryotes > Bacteria > Actinomycetota > Corynebacterium)
Projected from a reference pathway through KEGG orthologs, so not all of it need apply to this organism.
Only part of this genome's gene assignments is listed here.
Class: Metabolism > Carbohydrate metabolism

Reactions
  UDP-glucose <=> UDP-glucuronate. UDP-glucose + H2O + 2 NAD+ <=> UDP-glucuronate + 2 NADH + 2 H+ (R00286, EC 1.1.1.22). Catalysed by UDPglucose 6-dehydrogenase: KBP54_09910.
  D-Glucose 1-phosphate => UDP-glucose. UTP + D-Glucose 1-phosphate <=> Diphosphate + UDP-glucose (R00289, EC 2.7.7.9). Catalysed by UTP--glucose-1-phosphate uridylyltransferase: KBP54_03680.
  D-Ribulose 5-phosphate <=> D-Xylulose 5-phosphate (R01529, EC 5.1.3.1). Catalysed by ribulose-phosphate 3-epimerase: rpe (KBP54_06170).
